IMP biosynthesis via de novo pathway in Hymenobacter roseosalivarius DSM 11622

Class: Purine metabolism. Proteins placed by automatic annotation (unreviewed entries).

Sub-pathway: IMP from 5-formamido-1-(5-phospho-D-ribosyl)imidazole-4-carboxamide
Step 1 of 1: IMP cyclohydrolase (EC 3.5.4.10); phosphoribosylaminoimidazolecarboxamide formyltransferase (EC 2.1.2.3). Genes: purH (SAMN00120144_1364, A0A1W1V2K6)
  IMP + H2O = 5-formamido-1-(5-phospho-D-ribosyl)imidazole-4-carboxamide [RHEA:18445]
  (6R)-10-formyltetrahydrofolate + 5-amino-1-(5-phospho-beta-D-ribosyl)imidazole-4-carboxamide = 5-formamido-1-(5-phospho-D-ribosyl)imidazole-4-carboxamide + (6S)-5,6,7,8-tetrahydrofolate [RHEA:22192]

Sub-pathway: N(1)-(5-phospho-D-ribosyl)glycinamide from 5-phospho-alpha-D-ribose 1-diphosphate
Step 1 of 2: amidophosphoribosyltransferase (EC 2.4.2.14). Genes: purF (SAMN00120144_1881, A0A1W1VP96)
  5-phospho-beta-D-ribosylamine + L-glutamate + diphosphate = 5-phospho-alpha-D-ribose 1-diphosphate + L-glutamine + H2O [RHEA:14905]
Step 2 of 2: phosphoribosylamine--glycine ligase (EC 6.3.4.13). Genes: purD (SAMN00120144_1879, A0A1W1VP88)
  5-phospho-beta-D-ribosylamine + glycine + ATP = N(1)-(5-phospho-beta-D-ribosyl)glycinamide + ADP + phosphate + H(+) [RHEA:17453]

Sub-pathway: N(2)-formyl-N(1)-(5-phospho-D-ribosyl)glycinamide from N(1)-(5-phospho-D-ribosyl)glycinamide (10-formyl THF route)
Step 1 of 1: phosphoribosylglycinamide formyltransferase 1 (EC 2.1.2.2). Genes: purN (SAMN00120144_1880, A0A1W1VP68)
  N(1)-(5-phospho-beta-D-ribosyl)glycinamide + (6R)-10-formyltetrahydrofolate = N(2)-formyl-N(1)-(5-phospho-beta-D-ribosyl)glycinamide + (6S)-5,6,7,8-tetrahydrofolate + H(+) [RHEA:15053]

Sub-pathway: 5-amino-1-(5-phospho-D-ribosyl)imidazole from N(2)-formyl-N(1)-(5-phospho-D-ribosyl)glycinamide
Step 1 of 2: phosphoribosylformylglycinamidine synthase (EC 6.3.5.3). Genes: purL (SAMN00120144_1875, A0A1W1VP66)
  N(2)-formyl-N(1)-(5-phospho-beta-D-ribosyl)glycinamide + L-glutamine + ATP + H2O = 2-formamido-N(1)-(5-O-phospho-beta-D-ribosyl)acetamidine + L-glutamate + ADP + phosphate + H(+) [RHEA:17129]
Step 2 of 2: phosphoribosylformylglycinamidine cyclo-ligase (EC 6.3.3.1). Genes: SAMN00120144_1882 (A0A1W1VQ22)
  2-formamido-N(1)-(5-O-phospho-beta-D-ribosyl)acetamidine + ATP = 5-amino-1-(5-phospho-beta-D-ribosyl)imidazole + ADP + phosphate + H(+) [RHEA:23032]

Sub-pathway: 5-amino-1-(5-phospho-D-ribosyl)imidazole-4-carboxylate from 5-amino-1-(5-phospho-D-ribosyl)imidazole (N5-CAIR route)
Step 2 of 2: 5-(carboxyamino)imidazole ribonucleotide mutase (EC 5.4.99.18). Genes: purE (SAMN00120144_0617, A0A1W1VBZ3)
  5-carboxyamino-1-(5-phospho-D-ribosyl)imidazole + H(+) = 5-amino-1-(5-phospho-D-ribosyl)imidazole-4-carboxylate [RHEA:13193]

Sub-pathway: 5-amino-1-(5-phospho-D-ribosyl)imidazole-4-carboxamide from 5-amino-1-(5-phospho-D-ribosyl)imidazole-4-carboxylate
Step 1 of 2: phosphoribosylaminoimidazolesuccinocarboxamide synthase (EC 6.3.2.6). Genes: purC (SAMN00120144_1878, A0A1W1VPJ8)
  5-amino-1-(5-phospho-D-ribosyl)imidazole-4-carboxylate + L-aspartate + ATP = (2S)-2-[5-amino-1-(5-phospho-beta-D-ribosyl)imidazole-4-carboxamido]succinate + ADP + phosphate + 2 H(+) [RHEA:22628]
Step 2 of 2: adenylosuccinate lyase (EC 4.3.2.2). Genes: SAMN00120144_2247 (A0A1W1VX90)
  N(6)-(1,2-dicarboxyethyl)-AMP = fumarate + AMP [RHEA:16853]
  (2S)-2-[5-amino-1-(5-phospho-beta-D-ribosyl)imidazole-4-carboxamido]succinate = 5-amino-1-(5-phospho-beta-D-ribosyl)imidazole-4-carboxamide + fumarate [RHEA:23920]
